# Terpenoid backbone biosynthesis - Vreelandella venusta MA-ZP17-13
KEGG pathway hvn00900
Organism: Vreelandella venusta MA-ZP17-13 (Prokaryotes > Bacteria > other Gammaproteobacteria > Vreelandella)
Projected from a reference pathway through KEGG orthologs, so not all of it need apply to this organism.
Class: Metabolism > Metabolism of terpenoids and polyketides

C5 isoprenoid biosynthesis, non-mevalonate pathway (module M00096, partly present):
Step 1: D-Glyceraldehyde 3-phosphate + Pyruvate <=> 1-Deoxy-D-xylulose 5-phosphate. Pyruvate + D-Glyceraldehyde 3-phosphate <=> 1-Deoxy-D-xylulose 5-phosphate + CO2 (R05636, EC 2.2.1.7). Catalysed by 1-deoxy-D-xylulose-5-phosphate synthase: EI420_19375.
Step 2: 1-Deoxy-D-xylulose 5-phosphate => 2-C-Methyl-D-erythritol 4-phosphate. 2-C-Methyl-D-erythritol 4-phosphate + NADP+ <=> 1-Deoxy-D-xylulose 5-phosphate + NADPH + H+ (R05688, EC 1.1.1.267). Catalysed by 1-deoxy-D-xylulose-5-phosphate reductoisomerase: EI420_02560.
Step 3: 2-C-Methyl-D-erythritol 4-phosphate => 4-(Cytidine 5'-diphospho)-2-C-methyl-D-erythritol. 2-C-Methyl-D-erythritol 4-phosphate + CTP <=> 4-(Cytidine 5'-diphospho)-2-C-methyl-D-erythritol + Diphosphate (R05633, EC 2.7.7.60). Catalysed by 2-C-methyl-D-erythritol 4-phosphate cytidylyltransferase: EI420_15660.
Step 4: 4-(Cytidine 5'-diphospho)-2-C-methyl-D-erythritol => 2-Phospho-4-(cytidine 5'-diphospho)-2-C-methyl-D-erythritol. 4-(Cytidine 5'-diphospho)-2-C-methyl-D-erythritol + ATP <=> 2-Phospho-4-(cytidine 5'-diphospho)-2-C-methyl-D-erythritol + ADP (R05634, EC 2.7.1.148). Catalysed by 4-diphosphocytidyl-2-C-methyl-D-erythritol kinase: EI420_06220.
Step 5: 2-Phospho-4-(cytidine 5'-diphospho)-2-C-methyl-D-erythritol => 2-C-Methyl-D-erythritol 2,4-cyclodiphosphate. 2-Phospho-4-(cytidine 5'-diphospho)-2-C-methyl-D-erythritol <=> 2-C-Methyl-D-erythritol 2,4-cyclodiphosphate + CMP (R05637, EC 4.6.1.12). Catalysed by 2-C-methyl-D-erythritol 2,4-cyclodiphosphate synthase: EI420_15655.
Step 6: 2-C-Methyl-D-erythritol 2,4-cyclodiphosphate => 1-Hydroxy-2-methyl-2-butenyl 4-diphosphate. 2-C-Methyl-D-erythritol 2,4-cyclodiphosphate + 2 Reduced ferredoxin <=> 1-Hydroxy-2-methyl-2-butenyl 4-diphosphate + H2O + 2 Oxidized ferredoxin (R08689, EC 1.17.7.1). Catalysed by (E)-4-hydroxy-3-methylbut-2-enyl-diphosphate synthase: EI420_03020. Alternatively: 1-Hydroxy-2-methyl-2-butenyl 4-diphosphate + H2O + Oxidized flavodoxin <=> 2-C-Methyl-D-erythritol 2,4-cyclodiphosphate + Reduced flavodoxin (R10859, EC 1.17.7.3). Catalysed by (E)-4-hydroxy-3-methylbut-2-enyl-diphosphate synthase: EI420_03020.
Step 7: 1-Hydroxy-2-methyl-2-butenyl 4-diphosphate => Isopentenyl diphosphate. 1-Hydroxy-2-methyl-2-butenyl 4-diphosphate + 2 Reduced ferredoxin + 2 H+ <=> Isopentenyl diphosphate + 2 Oxidized ferredoxin + H2O (R05884, EC 1.17.7.4). Catalysed by 4-hydroxy-3-methylbut-2-en-1-yl diphosphate reductase: EI420_17175.
Step 8: Isopentenyl diphosphate <=> Dimethylallyl diphosphate. Reaction R01123. No gene is listed for this step.

C10-C20 isoprenoid biosynthesis, bacteria (module M00364, partly present):
Step 1: Dimethylallyl diphosphate + Isopentenyl diphosphate => Geranyl diphosphate. Dimethylallyl diphosphate + Isopentenyl diphosphate <=> Diphosphate + Geranyl diphosphate (R01658, EC 2.5.1.1). Catalysed by geranylgeranyl diphosphate synthase, type II: EI420_19370.
Step 2: Geranyl diphosphate + Isopentenyl diphosphate => trans,trans-Farnesyl diphosphate. Geranyl diphosphate + Isopentenyl diphosphate <=> Diphosphate + trans,trans-Farnesyl diphosphate (R02003, EC 2.5.1.10). Catalysed by geranylgeranyl diphosphate synthase, type II: EI420_19370.
Step 3: trans,trans-Farnesyl diphosphate + Isopentenyl diphosphate => Geranylgeranyl diphosphate. trans,trans-Farnesyl diphosphate + Isopentenyl diphosphate <=> Diphosphate + Geranylgeranyl diphosphate (R02061, EC 2.5.1.29). Catalysed by geranylgeranyl diphosphate synthase, type II: EI420_19370.

Further reactions:
* Acetyl-CoA <=> Acetoacetyl-CoA. 2 Acetyl-CoA <=> CoA + Acetoacetyl-CoA (R00238, EC 2.3.1.9). Catalysed by acetyl-CoA C-acetyltransferase: EI420_01690, EI420_06790, EI420_06890.
* (S)-3-Hydroxy-3-methylglutaryl-CoA <=> (R)-Mevalonate. (R)-Mevalonate + CoA + 2 NAD+ <=> (S)-3-Hydroxy-3-methylglutaryl-CoA + 2 NADH + 2 H+ (R02081, EC 1.1.1.88). Catalysed by hydroxymethylglutaryl-CoA reductase: EI420_11265.
* trans-Anhydromevalonate 5-phosphate => Isopentenyl phosphate. trans-Anhydromevalonate 5-phosphate <=> Isopentenyl phosphate + CO2 (R12895, EC 4.1.1.126). Catalysed by flavin prenyltransferase: EI420_07975.
* 1-Hydroxy-2-methyl-2-butenyl 4-diphosphate => Dimethylallyl diphosphate. Dimethylallyl diphosphate + 2 Oxidized ferredoxin + H2O <=> 1-Hydroxy-2-methyl-2-butenyl 4-diphosphate + 2 Reduced ferredoxin + 2 H+ (R08210, EC 1.17.7.4). Catalysed by 4-hydroxy-3-methylbut-2-en-1-yl diphosphate reductase: EI420_17175.
* trans,trans-Farnesyl diphosphate => di-trans,poly-cis-Undecaprenyl diphosphate. trans,trans-Farnesyl diphosphate + 8 Isopentenyl diphosphate <=> di-trans,poly-cis-Undecaprenyl diphosphate + 8 Diphosphate (R06447, EC 2.5.1.31). Catalysed by undecaprenyl diphosphate synthase: uppS (EI420_02550).
* trans,trans-Farnesyl diphosphate => all-trans-Octaprenyl diphosphate. trans,trans-Farnesyl diphosphate + 5 Isopentenyl diphosphate <=> all-trans-Octaprenyl diphosphate + 5 Diphosphate (R09248, EC 2.5.1.90). Catalysed by octaprenyl-diphosphate synthase: EI420_01340.
